Vesicle trafficking > target membrane tethering > COG (Conserved-Oligomeric Golgi) complex > COG5 component
Ostreococcus lucimarinus, MapMan bin assignment (Mercator4 X4, Ensembl Plants 39)

Identifier: 22.7.2.5
Parent bin: Vesicle trafficking > target membrane tethering > COG (Conserved-Oligomeric Golgi) complex

Genes assigned to this bin (1):
- OSTLU_1175 (hypothetical protein)
